Protein glycosylation in Janthinobacterium violaceinigrum

Class: Protein modification. Proteins placed by automatic annotation (unreviewed entries).

Other members. Genes: GCN75_15030 (A0A6I1I6G5)
